BGIOSGA022463 targets (part 8 of 8)
Oryza sativa Indica Group, PlantRegMap

Method: promoter scan with the factor's binding motif, no further support

Genes with the motif in their promoter, continued:
BGIOSGA029872, BGIOSGA004006, BGIOSGA031025, BGIOSGA024391, BGIOSGA003827, BGIOSGA028208, BGIOSGA018736, BGIOSGA011588, BGIOSGA020171, BGIOSGA004834, BGIOSGA020795, BGIOSGA022274, BGIOSGA004777, BGIOSGA022504, BGIOSGA030620, BGIOSGA038376, BGIOSGA004903, BGIOSGA035779, BGIOSGA026897, BGIOSGA019361, BGIOSGA026594, BGIOSGA011790, BGIOSGA008434, BGIOSGA013687, BGIOSGA033197,
BGIOSGA032113, BGIOSGA018216, BGIOSGA037457, BGIOSGA019636, BGIOSGA017022, BGIOSGA019769, BGIOSGA023930, BGIOSGA031449, BGIOSGA022400, BGIOSGA021654, BGIOSGA031527, BGIOSGA019521, BGIOSGA012322, BGIOSGA014094, BGIOSGA015041, BGIOSGA034284, BGIOSGA014146, BGIOSGA030514, BGIOSGA017122, BGIOSGA012272, BGIOSGA027921, BGIOSGA004487, BGIOSGA028594, BGIOSGA016742, BGIOSGA025214,
BGIOSGA023020, BGIOSGA037676, BGIOSGA001512, BGIOSGA023742, BGIOSGA021169, BGIOSGA010401, BGIOSGA036950, BGIOSGA022688, BGIOSGA036847, BGIOSGA007942, BGIOSGA018331, BGIOSGA030831, BGIOSGA031843, BGIOSGA025576, BGIOSGA003355, BGIOSGA017861, BGIOSGA009482, BGIOSGA019161, BGIOSGA027037, BGIOSGA012261, BGIOSGA017624, BGIOSGA013044, BGIOSGA007976, BGIOSGA005706, BGIOSGA004469,
BGIOSGA028038, BGIOSGA023196, BGIOSGA003164, BGIOSGA034395, BGIOSGA018932, BGIOSGA019203, BGIOSGA031034, BGIOSGA015689, BGIOSGA012308, BGIOSGA008228, BGIOSGA021961, BGIOSGA024395, BGIOSGA036018, BGIOSGA008454, BGIOSGA005184, BGIOSGA026149, BGIOSGA036597, BGIOSGA000525, BGIOSGA013785, BGIOSGA012176, BGIOSGA037444, BGIOSGA028978, BGIOSGA008205, BGIOSGA000990, BGIOSGA027987,
BGIOSGA000025, BGIOSGA022411, BGIOSGA027949, BGIOSGA027086, BGIOSGA000972, BGIOSGA010286, BGIOSGA031100, BGIOSGA026746, BGIOSGA010842, BGIOSGA012451, BGIOSGA022800, BGIOSGA026036, BGIOSGA013627, BGIOSGA035286, BGIOSGA017846, BGIOSGA025517, BGIOSGA025970, BGIOSGA016170, BGIOSGA023471, BGIOSGA000284, BGIOSGA029998, BGIOSGA013996, BGIOSGA016613, BGIOSGA002823, BGIOSGA020765,
BGIOSGA018836, BGIOSGA027006, BGIOSGA001406, BGIOSGA035028, BGIOSGA032943, BGIOSGA005119, BGIOSGA038649, BGIOSGA025725, BGIOSGA009398, BGIOSGA022628, BGIOSGA027378, BGIOSGA001895, BGIOSGA012161, BGIOSGA021973, BGIOSGA030843, BGIOSGA038617, BGIOSGA030352, BGIOSGA015228, BGIOSGA035657, BGIOSGA023125, BGIOSGA019810, BGIOSGA034409, BGIOSGA004452, BGIOSGA022873, BGIOSGA012029,
BGIOSGA017239, BGIOSGA012206, BGIOSGA023901, BGIOSGA011426, BGIOSGA019646, BGIOSGA004939, BGIOSGA008069, BGIOSGA016714, BGIOSGA033996, BGIOSGA011381, BGIOSGA037027, BGIOSGA022365, BGIOSGA031345, BGIOSGA000553, BGIOSGA023963, BGIOSGA025960, BGIOSGA020234, BGIOSGA028442, BGIOSGA032207, BGIOSGA003272, BGIOSGA003113, BGIOSGA037382, BGIOSGA027898, BGIOSGA008764, BGIOSGA026463,
BGIOSGA027551, BGIOSGA000215, BGIOSGA007336, BGIOSGA036053, BGIOSGA023745, BGIOSGA016678, BGIOSGA017735, BGIOSGA022308, BGIOSGA005448, BGIOSGA014837, BGIOSGA027365, BGIOSGA013292, BGIOSGA033995, BGIOSGA025486, BGIOSGA008613, BGIOSGA027569, BGIOSGA030864, BGIOSGA023268, BGIOSGA002611, BGIOSGA008984, BGIOSGA011407, BGIOSGA035013, BGIOSGA001500, BGIOSGA007570, BGIOSGA000410,
BGIOSGA019189, BGIOSGA020650, BGIOSGA004284, BGIOSGA010904, BGIOSGA030718, BGIOSGA030626, BGIOSGA020342, BGIOSGA011699, BGIOSGA014985, BGIOSGA012383, BGIOSGA028075, BGIOSGA008232, BGIOSGA000802, BGIOSGA006293, BGIOSGA037709, BGIOSGA030814, BGIOSGA020589, BGIOSGA006871, BGIOSGA017748, BGIOSGA013648, BGIOSGA015877, BGIOSGA036745, BGIOSGA026696, BGIOSGA034805, BGIOSGA016192,
BGIOSGA012008, BGIOSGA008846, BGIOSGA035268, BGIOSGA034702, BGIOSGA006734, BGIOSGA021815, BGIOSGA032556, BGIOSGA016658, BGIOSGA035356, BGIOSGA037579, BGIOSGA007836, BGIOSGA023187, BGIOSGA029128, BGIOSGA018776, BGIOSGA020896, BGIOSGA035484, BGIOSGA017051, BGIOSGA040544, BGIOSGA016789, BGIOSGA040212, BGIOSGA024981, BGIOSGA013288, BGIOSGA034869, BGIOSGA036730, BGIOSGA026757,
BGIOSGA026859, BGIOSGA004621, BGIOSGA027846, BGIOSGA004017, BGIOSGA007024, BGIOSGA035869, BGIOSGA008438, BGIOSGA021478, BGIOSGA037066, BGIOSGA034246, BGIOSGA000238, BGIOSGA025480, BGIOSGA009809, BGIOSGA020257, BGIOSGA027732, BGIOSGA023549, BGIOSGA022843, BGIOSGA003640, BGIOSGA003437, BGIOSGA007552, BGIOSGA014096, BGIOSGA024423, BGIOSGA035795, BGIOSGA007894, BGIOSGA006143,
BGIOSGA009671, BGIOSGA029308, BGIOSGA040439, BGIOSGA014752, BGIOSGA029607, BGIOSGA006799, BGIOSGA029446, BGIOSGA011791, BGIOSGA008908, BGIOSGA037196, BGIOSGA006461, BGIOSGA033805, BGIOSGA037369, BGIOSGA029407, BGIOSGA012691, BGIOSGA031994, BGIOSGA019489, BGIOSGA014843, BGIOSGA012135, BGIOSGA012688, BGIOSGA003737, BGIOSGA030963, BGIOSGA018033, BGIOSGA016808, BGIOSGA000823,
BGIOSGA007450, BGIOSGA031877, BGIOSGA038148, BGIOSGA020651, BGIOSGA010409, BGIOSGA025601, BGIOSGA017057, BGIOSGA018673, BGIOSGA035852, BGIOSGA016286, BGIOSGA026872, BGIOSGA019866, BGIOSGA039691, BGIOSGA000971, BGIOSGA036646, BGIOSGA020670, BGIOSGA008993, BGIOSGA033518, BGIOSGA026465, BGIOSGA031301, BGIOSGA004468, BGIOSGA000330, BGIOSGA002039, BGIOSGA020222, BGIOSGA012714,
BGIOSGA029230, BGIOSGA013706, BGIOSGA021897, BGIOSGA014980, BGIOSGA029357, BGIOSGA016430, BGIOSGA033798, BGIOSGA032000, BGIOSGA037426, BGIOSGA014007, BGIOSGA024671, BGIOSGA010165, BGIOSGA010812, BGIOSGA006130, BGIOSGA015977, BGIOSGA028711, BGIOSGA037288, BGIOSGA000581, BGIOSGA005010, BGIOSGA026152, BGIOSGA032065, BGIOSGA023110, BGIOSGA002023, BGIOSGA015321, BGIOSGA004708,
BGIOSGA002938, BGIOSGA014252, BGIOSGA023286, BGIOSGA018051, BGIOSGA031013, BGIOSGA015419, BGIOSGA036654, BGIOSGA002195, BGIOSGA005650, BGIOSGA028464, BGIOSGA018636, BGIOSGA037301, BGIOSGA018218, BGIOSGA036908, BGIOSGA020989, BGIOSGA022236, BGIOSGA037363, BGIOSGA017352, BGIOSGA027516, BGIOSGA029197, BGIOSGA011947, BGIOSGA006714, BGIOSGA028543, BGIOSGA000582, BGIOSGA022070,
BGIOSGA030692, BGIOSGA033893, BGIOSGA013482, BGIOSGA004471, BGIOSGA021058, BGIOSGA011683, BGIOSGA020823, BGIOSGA021142, BGIOSGA027398, BGIOSGA020327, BGIOSGA021785, BGIOSGA003061, BGIOSGA021025, BGIOSGA000286, BGIOSGA016529, BGIOSGA012944, BGIOSGA016240, BGIOSGA013858, BGIOSGA034321, BGIOSGA029821, BGIOSGA019689, BGIOSGA003402, BGIOSGA007526, BGIOSGA028066, BGIOSGA018797,
BGIOSGA020526, BGIOSGA033386, BGIOSGA030644, BGIOSGA024905, BGIOSGA019133, BGIOSGA001188, BGIOSGA010225, BGIOSGA023100, BGIOSGA010251, BGIOSGA030628, BGIOSGA016335, BGIOSGA034703, BGIOSGA014065, BGIOSGA006913, BGIOSGA018584, BGIOSGA023150, BGIOSGA013484, BGIOSGA016450, BGIOSGA019473, BGIOSGA024588, BGIOSGA024146, BGIOSGA020201, BGIOSGA038384, BGIOSGA037071, BGIOSGA009643,
BGIOSGA019094, BGIOSGA020215, BGIOSGA001166, BGIOSGA020357, BGIOSGA003235, BGIOSGA029553, BGIOSGA006471, BGIOSGA019102, BGIOSGA011012, BGIOSGA005386, BGIOSGA018067, BGIOSGA031029, BGIOSGA034017, BGIOSGA016617, BGIOSGA021113, BGIOSGA007033, BGIOSGA028504, BGIOSGA009807, BGIOSGA024807, BGIOSGA005752, BGIOSGA018017, BGIOSGA006067, BGIOSGA012567, BGIOSGA018238, BGIOSGA001417,
BGIOSGA025497, BGIOSGA000009, BGIOSGA004385, BGIOSGA010195, BGIOSGA019809, BGIOSGA031049, BGIOSGA021842, BGIOSGA001301, BGIOSGA033759, BGIOSGA039362, BGIOSGA017867, BGIOSGA024060, BGIOSGA031868, BGIOSGA015881, BGIOSGA015007, BGIOSGA031102, BGIOSGA030199, BGIOSGA012589, BGIOSGA038447, BGIOSGA013235, BGIOSGA037857, BGIOSGA025484, BGIOSGA017374, BGIOSGA029957, BGIOSGA013367,
BGIOSGA009476, BGIOSGA001891, BGIOSGA030722, BGIOSGA023246, BGIOSGA025338, BGIOSGA023051, BGIOSGA038240, BGIOSGA038146, BGIOSGA007913, BGIOSGA012225, BGIOSGA019341, BGIOSGA030618, BGIOSGA004523, BGIOSGA016328, BGIOSGA038028, BGIOSGA023377, BGIOSGA001888, BGIOSGA000256, BGIOSGA015778, BGIOSGA032081, BGIOSGA024437, BGIOSGA030941, BGIOSGA003191, BGIOSGA022772, BGIOSGA026885,
BGIOSGA037292, BGIOSGA015692, BGIOSGA011497, BGIOSGA010196, BGIOSGA000614, BGIOSGA007865, BGIOSGA006789, BGIOSGA030315, BGIOSGA001850, BGIOSGA012495, BGIOSGA025798, BGIOSGA035196, BGIOSGA025326, BGIOSGA028821, BGIOSGA033423, BGIOSGA013341, BGIOSGA024300, BGIOSGA010723, BGIOSGA016841, BGIOSGA013943, BGIOSGA031184, BGIOSGA026762, BGIOSGA009484, BGIOSGA026228, BGIOSGA031306,
BGIOSGA034875, BGIOSGA005988, BGIOSGA020053, BGIOSGA005457, BGIOSGA032330, BGIOSGA023983, BGIOSGA017648, BGIOSGA015630, BGIOSGA037530, BGIOSGA024185, BGIOSGA012053, BGIOSGA022776, BGIOSGA026923, BGIOSGA030615, BGIOSGA034715, BGIOSGA036526, BGIOSGA036718, BGIOSGA003438, BGIOSGA017011, BGIOSGA006004, BGIOSGA033661, BGIOSGA012851, BGIOSGA005298, BGIOSGA019594, BGIOSGA029374,
BGIOSGA026312, BGIOSGA010047, BGIOSGA019957, BGIOSGA001165, BGIOSGA000514, BGIOSGA014569, BGIOSGA024353, BGIOSGA037058, BGIOSGA025673, BGIOSGA032060, BGIOSGA010560, BGIOSGA014463, BGIOSGA015903, BGIOSGA037377, BGIOSGA030085, BGIOSGA029870, BGIOSGA017077, BGIOSGA032370, BGIOSGA002917, BGIOSGA012356, BGIOSGA010909, BGIOSGA008057, BGIOSGA012074, BGIOSGA040708, BGIOSGA038159,
BGIOSGA015825, BGIOSGA037735, BGIOSGA030250, BGIOSGA006046, BGIOSGA019289, BGIOSGA030263, BGIOSGA001909, BGIOSGA012263, BGIOSGA007383, BGIOSGA033935, BGIOSGA024846, BGIOSGA009675, BGIOSGA025244, BGIOSGA025201, BGIOSGA024813, BGIOSGA009242, BGIOSGA030411, BGIOSGA028712, BGIOSGA011728, BGIOSGA021401, BGIOSGA003609, BGIOSGA014120, BGIOSGA025689, BGIOSGA015739, BGIOSGA020675,
BGIOSGA037136, BGIOSGA011192, BGIOSGA018729, BGIOSGA002687, BGIOSGA009279, BGIOSGA014206, BGIOSGA023664, BGIOSGA022029, BGIOSGA004162, BGIOSGA001004, BGIOSGA013699, BGIOSGA022239, BGIOSGA003021, BGIOSGA006356, BGIOSGA022259, BGIOSGA037110, BGIOSGA002763, BGIOSGA013099, BGIOSGA008511, BGIOSGA024418, BGIOSGA021807, BGIOSGA035665, BGIOSGA016259, BGIOSGA021684, BGIOSGA018245,
BGIOSGA008024, BGIOSGA025400, BGIOSGA033128, BGIOSGA026026, BGIOSGA030468, BGIOSGA021826, BGIOSGA013124, BGIOSGA021583, BGIOSGA017841, BGIOSGA029622, BGIOSGA016323, BGIOSGA008988, BGIOSGA037885, BGIOSGA019886, BGIOSGA007543, BGIOSGA036675, BGIOSGA035425, BGIOSGA020093, BGIOSGA011149, BGIOSGA004577, BGIOSGA013557, BGIOSGA006893, BGIOSGA013862, BGIOSGA022090, BGIOSGA019662,
BGIOSGA011093, BGIOSGA034751, BGIOSGA024123, BGIOSGA002362, BGIOSGA039096, BGIOSGA013869, BGIOSGA032950, BGIOSGA019172, BGIOSGA010894, BGIOSGA033088, BGIOSGA019171, BGIOSGA008381, BGIOSGA007388, BGIOSGA028223, BGIOSGA005432, BGIOSGA025252, BGIOSGA011703, BGIOSGA006055, BGIOSGA000485, BGIOSGA021719, BGIOSGA033938, BGIOSGA034663, BGIOSGA024945, BGIOSGA031036, BGIOSGA026253,
BGIOSGA025043, BGIOSGA018561, BGIOSGA034146, BGIOSGA017092, BGIOSGA015482, BGIOSGA038868, BGIOSGA034563, BGIOSGA022112, BGIOSGA028602, BGIOSGA026592, BGIOSGA010671, BGIOSGA016564, BGIOSGA025998, BGIOSGA028387, BGIOSGA001571, BGIOSGA011755, BGIOSGA003103, BGIOSGA034239, BGIOSGA006339, BGIOSGA026238, BGIOSGA019527, BGIOSGA031081, BGIOSGA037593, BGIOSGA020815, BGIOSGA034993,
BGIOSGA027866, BGIOSGA020020, BGIOSGA008283, BGIOSGA000500, BGIOSGA005038, BGIOSGA026525, BGIOSGA011546, BGIOSGA031609, BGIOSGA030358, BGIOSGA016435, BGIOSGA003995, BGIOSGA028911, BGIOSGA022665, BGIOSGA006992, BGIOSGA012212, BGIOSGA032084, BGIOSGA005507, BGIOSGA027213, BGIOSGA028686, BGIOSGA024478, BGIOSGA026764, BGIOSGA013842, BGIOSGA035919, BGIOSGA006344, BGIOSGA000753,
BGIOSGA002021, BGIOSGA007930, BGIOSGA011263, BGIOSGA034678, BGIOSGA002722, BGIOSGA006884, BGIOSGA029273, BGIOSGA001644, BGIOSGA001416, BGIOSGA039246, BGIOSGA015107, BGIOSGA025814, BGIOSGA008594, BGIOSGA007970, BGIOSGA031257, BGIOSGA023219, BGIOSGA027311, BGIOSGA040643, BGIOSGA037821, BGIOSGA030697, BGIOSGA018343, BGIOSGA008211, BGIOSGA023772, BGIOSGA034916, BGIOSGA006109,
BGIOSGA023642, BGIOSGA025108, BGIOSGA022237, BGIOSGA005824, BGIOSGA023086, BGIOSGA006294, BGIOSGA013841, BGIOSGA010224, BGIOSGA028064, BGIOSGA013826, BGIOSGA027935, BGIOSGA012546, BGIOSGA025563, BGIOSGA014754, BGIOSGA040356, BGIOSGA031779, BGIOSGA006247, BGIOSGA013329, BGIOSGA037293, BGIOSGA035900, BGIOSGA020859, BGIOSGA009053, BGIOSGA026068, BGIOSGA012203, BGIOSGA003228,
BGIOSGA020680, BGIOSGA015239, BGIOSGA028359, BGIOSGA017323, BGIOSGA023595, BGIOSGA022528, BGIOSGA016339, BGIOSGA031846, BGIOSGA001503, BGIOSGA028752, BGIOSGA000255, BGIOSGA029188, BGIOSGA010423, BGIOSGA033898, BGIOSGA035063, BGIOSGA016683, BGIOSGA028459, BGIOSGA037036, BGIOSGA031384, BGIOSGA014087, BGIOSGA012452, BGIOSGA031878, BGIOSGA009627, BGIOSGA002949, BGIOSGA033594,
BGIOSGA013242, BGIOSGA010791, BGIOSGA005203, BGIOSGA027761, BGIOSGA014233, BGIOSGA038959, BGIOSGA016586, BGIOSGA026681, BGIOSGA018747, BGIOSGA003929, BGIOSGA015948, BGIOSGA025027, BGIOSGA022480, BGIOSGA002262, BGIOSGA023191, BGIOSGA011019, BGIOSGA010009, BGIOSGA031177, BGIOSGA033926, BGIOSGA029865, BGIOSGA029311, BGIOSGA035380, BGIOSGA020253, BGIOSGA028098, BGIOSGA009535,
BGIOSGA011101, BGIOSGA020359, BGIOSGA001397, BGIOSGA026115, BGIOSGA038640, BGIOSGA001310, BGIOSGA007233, BGIOSGA015145, BGIOSGA012103, BGIOSGA005681, BGIOSGA005470, BGIOSGA023927, BGIOSGA037867, BGIOSGA004928, BGIOSGA023579, BGIOSGA026547, BGIOSGA006155, BGIOSGA018608, BGIOSGA010466, BGIOSGA018784, BGIOSGA033644, BGIOSGA029521, BGIOSGA033959, BGIOSGA020817, BGIOSGA022671,
BGIOSGA030070, BGIOSGA023630, BGIOSGA016029, BGIOSGA011444, BGIOSGA006983, BGIOSGA007416, BGIOSGA039637, BGIOSGA019448, BGIOSGA012458, BGIOSGA031655, BGIOSGA029001, BGIOSGA024789, BGIOSGA018688, BGIOSGA013388, BGIOSGA029818, BGIOSGA008411, BGIOSGA025093, BGIOSGA023067, BGIOSGA033378, BGIOSGA037736, BGIOSGA020432, BGIOSGA024764, BGIOSGA012061, BGIOSGA015368, BGIOSGA013608,
BGIOSGA031684, BGIOSGA030520, BGIOSGA008343, BGIOSGA033626, BGIOSGA021112, BGIOSGA026943, BGIOSGA000104, BGIOSGA003143, BGIOSGA002245, BGIOSGA025012, BGIOSGA030929, BGIOSGA030217, BGIOSGA003133, BGIOSGA007820, BGIOSGA025390, BGIOSGA032286, BGIOSGA014507, BGIOSGA018728, BGIOSGA031480, BGIOSGA010354, BGIOSGA034435, BGIOSGA007545, BGIOSGA028243, BGIOSGA002452, BGIOSGA023560,
BGIOSGA018726, BGIOSGA005449, BGIOSGA018454, BGIOSGA024808, BGIOSGA019621, BGIOSGA018563, BGIOSGA007463, BGIOSGA003644, BGIOSGA019613, BGIOSGA035494, BGIOSGA002103, BGIOSGA027867, BGIOSGA033571, BGIOSGA025614, BGIOSGA026982, BGIOSGA033162, BGIOSGA016287, BGIOSGA034787, BGIOSGA002358, BGIOSGA011525, BGIOSGA021903, BGIOSGA005714, BGIOSGA031538, BGIOSGA007799, BGIOSGA025219,
BGIOSGA022161, BGIOSGA008678, BGIOSGA033036, BGIOSGA038489, BGIOSGA019114, BGIOSGA007674, BGIOSGA021875, BGIOSGA014738, BGIOSGA025589, BGIOSGA024242, BGIOSGA006299, BGIOSGA015921, BGIOSGA005969, BGIOSGA013565, BGIOSGA027918, BGIOSGA027990, BGIOSGA012058, BGIOSGA017845, BGIOSGA016157, BGIOSGA012637, BGIOSGA018453, BGIOSGA018412, BGIOSGA012959, BGIOSGA022515, BGIOSGA025838,
BGIOSGA020807, BGIOSGA026023, BGIOSGA031569, BGIOSGA019068, BGIOSGA030744, BGIOSGA017514, BGIOSGA018692, BGIOSGA011702, BGIOSGA001148, BGIOSGA020771, BGIOSGA020307, BGIOSGA030419, BGIOSGA023708, BGIOSGA016428, BGIOSGA008500, BGIOSGA012712, BGIOSGA001978, BGIOSGA028104, BGIOSGA025295, BGIOSGA010826, BGIOSGA036521, BGIOSGA029476, BGIOSGA038428, BGIOSGA022972, BGIOSGA007007,
BGIOSGA016385, BGIOSGA023877, BGIOSGA035159, BGIOSGA015348, BGIOSGA029573, BGIOSGA026234, BGIOSGA007750, BGIOSGA029381, BGIOSGA023814, BGIOSGA004977, BGIOSGA027033, BGIOSGA011064, BGIOSGA019898, BGIOSGA004930, BGIOSGA024794, BGIOSGA023679, BGIOSGA033978, BGIOSGA021548, BGIOSGA027107, BGIOSGA034112, BGIOSGA025181, BGIOSGA007657, BGIOSGA014735, BGIOSGA030939, BGIOSGA018756,
BGIOSGA005635, BGIOSGA024056, BGIOSGA008259, BGIOSGA004089, BGIOSGA000743, BGIOSGA034415, BGIOSGA015471, BGIOSGA031624, BGIOSGA031863, BGIOSGA013206, BGIOSGA006593, BGIOSGA026128, BGIOSGA024726, BGIOSGA036660, BGIOSGA019058, BGIOSGA033419, BGIOSGA029255, BGIOSGA000643, BGIOSGA032196, BGIOSGA002583, BGIOSGA012697, BGIOSGA025056, BGIOSGA009660, BGIOSGA017793, BGIOSGA035985,
BGIOSGA006252, BGIOSGA004398, BGIOSGA003100, BGIOSGA022794, BGIOSGA000013, BGIOSGA011081, BGIOSGA025126, BGIOSGA023845, BGIOSGA001012, BGIOSGA010760, BGIOSGA007144, BGIOSGA037541, BGIOSGA035232, BGIOSGA020242, BGIOSGA040379, BGIOSGA030823, BGIOSGA000183, BGIOSGA014553, BGIOSGA011935, BGIOSGA037414, BGIOSGA032656, BGIOSGA028789, BGIOSGA025831, BGIOSGA034625, BGIOSGA027628,
BGIOSGA008763, BGIOSGA018994, BGIOSGA001202, BGIOSGA017236, BGIOSGA035918, BGIOSGA013750, BGIOSGA005289, BGIOSGA015978, BGIOSGA017177, BGIOSGA004853, BGIOSGA015376, BGIOSGA007414, BGIOSGA004451, BGIOSGA033219, BGIOSGA024350, BGIOSGA000110, BGIOSGA014336, BGIOSGA002769, BGIOSGA033711, BGIOSGA035311, BGIOSGA027905, BGIOSGA012331, BGIOSGA030221, BGIOSGA037887, BGIOSGA036381,
BGIOSGA031003, BGIOSGA007185, BGIOSGA036060, BGIOSGA029218, BGIOSGA037888, BGIOSGA009925, BGIOSGA040704, BGIOSGA038137, BGIOSGA006616, BGIOSGA020302, BGIOSGA034827, BGIOSGA009522, BGIOSGA031276, BGIOSGA025230, BGIOSGA029439, BGIOSGA003767, BGIOSGA007001, BGIOSGA019224, BGIOSGA015038, BGIOSGA018830, BGIOSGA029275, BGIOSGA022567, BGIOSGA011689, BGIOSGA026997, BGIOSGA026559,
BGIOSGA012329, BGIOSGA020424, BGIOSGA012303, BGIOSGA012808, BGIOSGA012577, BGIOSGA029256, BGIOSGA019184, BGIOSGA009990, BGIOSGA002148, BGIOSGA012412, BGIOSGA023835, BGIOSGA015558, BGIOSGA029198, BGIOSGA033486, BGIOSGA015947, BGIOSGA034282, BGIOSGA033133, BGIOSGA020902, BGIOSGA031961, BGIOSGA013191, BGIOSGA031630, BGIOSGA030797, BGIOSGA020841, BGIOSGA013904, BGIOSGA008958,
BGIOSGA034443, BGIOSGA027304, BGIOSGA026782, BGIOSGA034651, BGIOSGA021044, BGIOSGA002166, BGIOSGA038126, BGIOSGA006207, BGIOSGA008953, BGIOSGA006947, BGIOSGA001009, BGIOSGA030691, BGIOSGA033469, BGIOSGA014285, BGIOSGA011876, BGIOSGA010839, BGIOSGA007534, BGIOSGA013431, BGIOSGA000162, BGIOSGA031305, BGIOSGA024015, BGIOSGA031837, BGIOSGA009773, BGIOSGA027389, BGIOSGA001208,
BGIOSGA032315, BGIOSGA003371, BGIOSGA000188, BGIOSGA008929, BGIOSGA034516, BGIOSGA028017, BGIOSGA010689, BGIOSGA030000, BGIOSGA033238, BGIOSGA033775, BGIOSGA022554, BGIOSGA013646, BGIOSGA007884, BGIOSGA001399, BGIOSGA033394, BGIOSGA014737, BGIOSGA012086, BGIOSGA010662, BGIOSGA017541, BGIOSGA030020, BGIOSGA022321, BGIOSGA012743, BGIOSGA031828, BGIOSGA020702, BGIOSGA009407,
BGIOSGA031929, BGIOSGA002071, BGIOSGA023248, BGIOSGA028552, BGIOSGA007608, BGIOSGA013066, BGIOSGA012487, BGIOSGA010229, BGIOSGA037969, BGIOSGA035061, BGIOSGA028874, BGIOSGA002964, BGIOSGA003876, BGIOSGA006132, BGIOSGA000844, BGIOSGA006898, BGIOSGA015198, BGIOSGA024349, BGIOSGA001319, BGIOSGA001853, BGIOSGA012367, BGIOSGA014868, BGIOSGA010507, BGIOSGA034719, BGIOSGA014101,
BGIOSGA040584, BGIOSGA036472, BGIOSGA018995, BGIOSGA000077, BGIOSGA010521, BGIOSGA026688, BGIOSGA018060, BGIOSGA002460, BGIOSGA009737, BGIOSGA036721, BGIOSGA023256, BGIOSGA033143, BGIOSGA012418, BGIOSGA032160, BGIOSGA021282, BGIOSGA026386, BGIOSGA001731, BGIOSGA016257, BGIOSGA014953, BGIOSGA011390, BGIOSGA020594, BGIOSGA000759, BGIOSGA025046, BGIOSGA002574, BGIOSGA022023,
BGIOSGA013526, BGIOSGA021680, BGIOSGA025031, BGIOSGA030194, BGIOSGA027529, BGIOSGA009229, BGIOSGA028592, BGIOSGA001804, BGIOSGA035562, BGIOSGA028654, BGIOSGA018280, BGIOSGA026136, BGIOSGA003998, BGIOSGA003400, BGIOSGA012352, BGIOSGA000998, BGIOSGA004690, BGIOSGA014197, BGIOSGA013676, BGIOSGA011969, BGIOSGA040485, BGIOSGA011212, BGIOSGA032646, BGIOSGA002621, BGIOSGA030646,
BGIOSGA022005, BGIOSGA023741, BGIOSGA028421, BGIOSGA013524, BGIOSGA030333, BGIOSGA007497, BGIOSGA016582, BGIOSGA001010, BGIOSGA000038, BGIOSGA032499, BGIOSGA012450, BGIOSGA002284, BGIOSGA033976, BGIOSGA020559, BGIOSGA037644, BGIOSGA023703, BGIOSGA035088, BGIOSGA024943, BGIOSGA024076, BGIOSGA020482, BGIOSGA009835, BGIOSGA024941, BGIOSGA028462, BGIOSGA027384, BGIOSGA009113,
BGIOSGA030770, BGIOSGA001877, BGIOSGA033222, BGIOSGA024665, BGIOSGA026618, BGIOSGA028081, BGIOSGA034046, BGIOSGA021524, BGIOSGA023333, BGIOSGA037494, BGIOSGA037710, BGIOSGA002020, BGIOSGA038232, BGIOSGA016771, BGIOSGA034708, BGIOSGA024229, BGIOSGA032811, BGIOSGA010992, BGIOSGA039599, BGIOSGA013643, BGIOSGA011982, BGIOSGA014181, BGIOSGA031752, BGIOSGA039148, BGIOSGA027735,
BGIOSGA009427, BGIOSGA032378, BGIOSGA005338, BGIOSGA034697, BGIOSGA037039, BGIOSGA005518, BGIOSGA000708, BGIOSGA028761, BGIOSGA008871, BGIOSGA028797, BGIOSGA009125, BGIOSGA003672, BGIOSGA006694, BGIOSGA015076, BGIOSGA012551, BGIOSGA028933, BGIOSGA040603, BGIOSGA013690, BGIOSGA002013, BGIOSGA007428, BGIOSGA027656, BGIOSGA035030, BGIOSGA010144, BGIOSGA010011, BGIOSGA002352,
BGIOSGA037622, BGIOSGA022512, BGIOSGA030776, BGIOSGA013684, BGIOSGA037523, BGIOSGA037013, BGIOSGA002462, BGIOSGA004774, BGIOSGA021492, BGIOSGA010591, BGIOSGA018467, BGIOSGA029527, BGIOSGA017190, BGIOSGA031375, BGIOSGA027193, BGIOSGA019713, BGIOSGA030526, BGIOSGA010193, BGIOSGA016256, BGIOSGA002664, BGIOSGA036633, BGIOSGA006997, BGIOSGA030072, BGIOSGA005583, BGIOSGA031487,
BGIOSGA020296, BGIOSGA030999, BGIOSGA019459, BGIOSGA007533, BGIOSGA017214, BGIOSGA009141, BGIOSGA031677, BGIOSGA016568, BGIOSGA028676, BGIOSGA018303, BGIOSGA025420, BGIOSGA022176, BGIOSGA021771, BGIOSGA031395, BGIOSGA008611, BGIOSGA006000, BGIOSGA022187, BGIOSGA026397, BGIOSGA013100, BGIOSGA037830, BGIOSGA023594, BGIOSGA015212, BGIOSGA007302, BGIOSGA010083, BGIOSGA003453,
BGIOSGA030573, BGIOSGA006705, BGIOSGA008342, BGIOSGA036562, BGIOSGA007827, BGIOSGA014157, BGIOSGA002405, BGIOSGA005003, BGIOSGA024257, BGIOSGA017554, BGIOSGA012343, BGIOSGA038010, BGIOSGA026455, BGIOSGA008512, BGIOSGA022759, BGIOSGA038726, BGIOSGA001183, BGIOSGA034396, BGIOSGA012936, BGIOSGA032498, BGIOSGA009532, BGIOSGA006737, BGIOSGA011182, BGIOSGA035683, BGIOSGA023134,
BGIOSGA012704, BGIOSGA019156, BGIOSGA039089, BGIOSGA024024, BGIOSGA034873, BGIOSGA012145, BGIOSGA028633, BGIOSGA034534, BGIOSGA025547, BGIOSGA039123, BGIOSGA013560, BGIOSGA017111, BGIOSGA000300, BGIOSGA013573, BGIOSGA027961, BGIOSGA038944, BGIOSGA013522, BGIOSGA024728, BGIOSGA038132, BGIOSGA001502, BGIOSGA028087, BGIOSGA038262, BGIOSGA020190, BGIOSGA036415, BGIOSGA007228,
BGIOSGA022228, BGIOSGA016999, BGIOSGA032790, BGIOSGA030318, BGIOSGA027874, BGIOSGA007723, BGIOSGA023912, BGIOSGA006624, BGIOSGA020734, BGIOSGA031298, BGIOSGA008440, BGIOSGA020306, BGIOSGA036800, BGIOSGA003511, BGIOSGA022631, BGIOSGA003657, BGIOSGA029881, BGIOSGA034576, BGIOSGA033435, BGIOSGA009010, BGIOSGA009537, BGIOSGA024074, BGIOSGA035867, BGIOSGA007204, BGIOSGA031888,
BGIOSGA003610, BGIOSGA010627, BGIOSGA031554, BGIOSGA032949, BGIOSGA000448, BGIOSGA028909, BGIOSGA006017, BGIOSGA017824, BGIOSGA040629, BGIOSGA037740, BGIOSGA013501, BGIOSGA027300, BGIOSGA008995, BGIOSGA028976, BGIOSGA021823, BGIOSGA032685, BGIOSGA027079, BGIOSGA028428, BGIOSGA024564, BGIOSGA036047, BGIOSGA026142, BGIOSGA016098, BGIOSGA000148, BGIOSGA035826, BGIOSGA011889,
BGIOSGA011348, BGIOSGA034545, BGIOSGA022709, BGIOSGA016312, BGIOSGA020014, BGIOSGA022100, BGIOSGA027342, BGIOSGA017904, BGIOSGA015975, BGIOSGA016692, BGIOSGA032683, BGIOSGA010348, BGIOSGA029210, BGIOSGA039296, BGIOSGA009168, BGIOSGA001472, BGIOSGA004450, BGIOSGA031568, BGIOSGA014944, BGIOSGA020252, BGIOSGA026411, BGIOSGA027357, BGIOSGA002181, BGIOSGA000828, BGIOSGA032555,
BGIOSGA015193, BGIOSGA015602, BGIOSGA023384, BGIOSGA025815, BGIOSGA008210, BGIOSGA009217, BGIOSGA031367, BGIOSGA032359, BGIOSGA006184, BGIOSGA009406, BGIOSGA004146, BGIOSGA036809, BGIOSGA018707, BGIOSGA028354, BGIOSGA027775, BGIOSGA017486, BGIOSGA015740, BGIOSGA003125, BGIOSGA009889, BGIOSGA012413, BGIOSGA027868, BGIOSGA036508, BGIOSGA011624, BGIOSGA036659, BGIOSGA019180,
BGIOSGA030554, BGIOSGA005364, BGIOSGA019504, BGIOSGA003045, BGIOSGA034794, BGIOSGA016077, BGIOSGA009228, BGIOSGA018132, BGIOSGA011211, BGIOSGA021551, BGIOSGA030230, BGIOSGA009244, BGIOSGA007292, BGIOSGA008994, BGIOSGA012527, BGIOSGA004111, BGIOSGA037438, BGIOSGA016483, BGIOSGA015202, BGIOSGA013112, BGIOSGA003056, BGIOSGA002572, BGIOSGA022399, BGIOSGA009924, BGIOSGA029995,
BGIOSGA032884, BGIOSGA027051, BGIOSGA003094, BGIOSGA030984, BGIOSGA032536, BGIOSGA027490, BGIOSGA001469, BGIOSGA013212, BGIOSGA022362, BGIOSGA007251, BGIOSGA006889, BGIOSGA006957, BGIOSGA022928, BGIOSGA030125, BGIOSGA037475, BGIOSGA010334, BGIOSGA007126, BGIOSGA021474, BGIOSGA033250, BGIOSGA009222, BGIOSGA002024, BGIOSGA030614, BGIOSGA019380, BGIOSGA037880, BGIOSGA040510,
BGIOSGA012909, BGIOSGA012837, BGIOSGA008643, BGIOSGA008776, BGIOSGA025669, BGIOSGA002099, BGIOSGA025767, BGIOSGA013563, BGIOSGA003165, BGIOSGA021299, BGIOSGA030302, BGIOSGA019067, BGIOSGA029854, BGIOSGA040676, BGIOSGA014220, BGIOSGA025792, BGIOSGA019187, BGIOSGA024591, BGIOSGA004305, BGIOSGA033853, BGIOSGA034398, BGIOSGA012910, BGIOSGA023568, BGIOSGA030550, BGIOSGA004368,
BGIOSGA017731, BGIOSGA020084, BGIOSGA027635, BGIOSGA033877, BGIOSGA001955, BGIOSGA004222, BGIOSGA021623, BGIOSGA010511, BGIOSGA022277, BGIOSGA005065, BGIOSGA032085, BGIOSGA035961, BGIOSGA016225, BGIOSGA002806, BGIOSGA023235, BGIOSGA036300, BGIOSGA020294, BGIOSGA012631, BGIOSGA009828, BGIOSGA002028, BGIOSGA027749, BGIOSGA009045, BGIOSGA005524, BGIOSGA021708, BGIOSGA029631,
BGIOSGA019322, BGIOSGA038945, BGIOSGA016159, BGIOSGA026324, BGIOSGA033110, BGIOSGA030064, BGIOSGA013633, BGIOSGA007438, BGIOSGA008275, BGIOSGA016326, BGIOSGA019823, BGIOSGA011286, BGIOSGA017877, BGIOSGA002911, BGIOSGA010113, BGIOSGA023477, BGIOSGA003069, BGIOSGA000041, BGIOSGA035547, BGIOSGA018962, BGIOSGA027184, BGIOSGA033007, BGIOSGA036524, BGIOSGA019494, BGIOSGA010399,
BGIOSGA022562, BGIOSGA035183, BGIOSGA005404, BGIOSGA011597, BGIOSGA032115, BGIOSGA011628, BGIOSGA005097, BGIOSGA014324, BGIOSGA009676, BGIOSGA009837, BGIOSGA032773, BGIOSGA025546, BGIOSGA003140, BGIOSGA037512, BGIOSGA026917, BGIOSGA008715, BGIOSGA021677, BGIOSGA026919, BGIOSGA017277, BGIOSGA031020, BGIOSGA036543, BGIOSGA020542, BGIOSGA007788, BGIOSGA032679, BGIOSGA037380,
BGIOSGA037495, BGIOSGA002999, BGIOSGA003983, BGIOSGA040645, BGIOSGA016562, BGIOSGA014236, BGIOSGA014656, BGIOSGA016949, BGIOSGA022834, BGIOSGA008237, BGIOSGA036665, BGIOSGA027895, BGIOSGA019724, BGIOSGA031363, BGIOSGA015480, BGIOSGA007152, BGIOSGA024107, BGIOSGA003436, BGIOSGA034606, BGIOSGA027945, BGIOSGA013347, BGIOSGA004257, BGIOSGA027802, BGIOSGA015478, BGIOSGA030872,
BGIOSGA024697, BGIOSGA037250, BGIOSGA031850, BGIOSGA012370, BGIOSGA012128, BGIOSGA008727, BGIOSGA008652, BGIOSGA023069, BGIOSGA008396, BGIOSGA023480, BGIOSGA006180, BGIOSGA016810, BGIOSGA024483, BGIOSGA002203, BGIOSGA012399, BGIOSGA002329, BGIOSGA027399, BGIOSGA005433, BGIOSGA037790, BGIOSGA014538, BGIOSGA034779, BGIOSGA033425, BGIOSGA007205, BGIOSGA038253, BGIOSGA015897,
BGIOSGA025182, BGIOSGA017879, BGIOSGA020263
